Citric acid cycle in Paraprevotella clara YIT 11840
Subsystem of AGORA2 Paraprevotella clara YIT 11840, a genome-scale metabolic model of Paraprevotella clara YIT 11840, version 2.01. It holds 12 reactions and 14 genes.
Reactions are grouped by the subsystem they have in other AGORA2 strains.

- CO2 + Reduced ferredoxin + Succinyl-CoA ⇌ 2-Oxoglutarate + CoA + Oxidized ferredoxin + H+ in the cytoplasm. 2-oxoglutarate synthase (rev) (EC 1.2.7.3), encoded by 762968.3.328_16.peg or 762968.3.329_14.peg or 762968.3.331_15.peg or 762968.3.332_17.peg or 762968.3.742_14.peg or 762968.3.743_15.peg. MetaNetX MNXR84838.
- FADH2 + Ubiquinone-8 ⇌ FAD + Ubiquinol-8 in the cytoplasm. succinate dehyrdogenase (EC 1.3.99.1), encoded by g.27713.CDS.1607 and g.27713.CDS.1404. MetaNetX MNXR84240.
- Fumarate + Menaquinol 8 → Menaquinone 8 + Succinate in the cytoplasm. fumarate reductase (EC 1.3.99.1), encoded by 762968.3.1216_25_32.peg or 762968.3.1217_22.peg or 762968.3.1218_23.peg. MetaNetX MNXR26704.
- Menaquinone 8 + Succinate → Fumarate + Menaquinol 8 in the cytoplasm. succinate dehydrogenase (irreversible) (menaquinone8), encoded by 762968.3.1216_25_32.peg.
- 2-Demethylmenaquinol 8 + Fumarate → 2-Demethylmenaquinone 8 + Succinate in the cytoplasm. fumarate reductase (EC 1.3.99.1), encoded by 762968.3.1216_25_32.peg or 762968.3.1217_22.peg or 762968.3.1218_23.peg. MetaNetX MNXR69006.
- FAD + Succinate → FADH2 + Fumarate in the cytoplasm. succinate dehydrogenase, no gene assigned.
- Fumarate + Ubiquinol-8 → Ubiquinone-8 + Succinate in the cytoplasm. fumarate reductase (EC 1.3.99.1), no gene assigned.
- Ubiquinone-8 + Succinate → Fumarate + Ubiquinol-8 in the cytoplasm. succinate dehydrogenase (irreversible) (EC 1.3.5.2), encoded by 762968.3.1216_25_32.peg. MetaNetX MNXR69008.
- Fumarate + H2O ⇌ L-malate in the cytoplasm. Fumarase (EC 4.2.1.2), encoded by 762968.3.2344_35.peg. Rhea 12463; KEGG R01082; MetaNetX MNXR99705.
- L-malate + NAD+ ⇌ H+ + NADH + Oxaloacetate in the cytoplasm. Malate Dehydrogenase (EC 1.1.1.299, 1.1.1.37), encoded by 762968.3.3407_38.peg. Rhea 21435; KEGG R00342; MetaNetX MNXR101439.
- ITP(3-) + Oxaloacetate → CO2 + IDP(3-) + Phosphoenolpyruvate in the cytoplasm. ITP oxaloacetate carboxy lyase adding ITP phosphoenolpyruvate forming, irreversible, encoded by g.27713.CDS.2327.
- ATP + Oxaloacetate → ADP + CO2 + Phosphoenolpyruvate in the cytoplasm. phosphoenolpyruvate carboxykinase (EC 4.1.1.49), no gene assigned.